# Porphyrin metabolism - Flaviflexus salsibiostraticola
KEGG pathway fsl00860
Organism: Flaviflexus salsibiostraticola (Prokaryotes > Bacteria > Actinomycetota > Flaviflexus)
The steps and any description are KEGG's general ones. This genome's genes are matched to them by orthology.
Class: Metabolism > Metabolism of cofactors and vitamins

Porphyrins are a group of chemical compounds with the backbone ring structure consisting of four linked pyrrole units. Metal complexes of porphyrins, as well as those of corrinoids with the one-carbon shorter ring structure, play important biological roles. They include iron-containing heme, magnesium-containing chlorophyll, nickel-containing coenzyme F430 and cobalt-containing cobamide (such as vitamin B12 coenzyme) as shown in this map.

[Heme biosynthesis, plants and bacteria, glutamate => heme (module M00121, partly present)]
Step 1: L-Glutamate => L-Glutamyl-tRNA(Glu). tRNA(Glu) + L-Glutamate + ATP <=> L-Glutamyl-tRNA(Glu) + Diphosphate + AMP (R05578, EC 6.1.1.17). Catalysed by glutamyl-tRNA synthetase: EJO69_04240, EJO69_07475.
Step 2: L-Glutamyl-tRNA(Glu) => (S)-4-Amino-5-oxopentanoate. L-Glutamyl-tRNA(Glu) + NADPH + H+ <=> (S)-4-Amino-5-oxopentanoate + tRNA(Glu) + NADP+ (R04109, EC 1.2.1.70). Catalysed by glutamyl-tRNA reductase: EJO69_07185.
Step 3: (S)-4-Amino-5-oxopentanoate => 5-Aminolevulinate. 5-Aminolevulinate <=> (S)-4-Amino-5-oxopentanoate (R02272, EC 5.4.3.8). Catalysed by glutamate-1-semialdehyde 2,1-aminomutase: hemL (EJO69_07215).
Step 4: 5-Aminolevulinate => Porphobilinogen. 2 5-Aminolevulinate <=> Porphobilinogen + 2 H2O (R00036, EC 4.2.1.24). Catalysed by porphobilinogen synthase: hemB (EJO69_07210).
Step 5: Porphobilinogen => Hydroxymethylbilane. 4 Porphobilinogen + H2O <=> Hydroxymethylbilane + 4 Ammonia (R00084, EC 2.5.1.61). Catalysed by hydroxymethylbilane synthase: EJO69_07165, EJO69_07200.
Step 6: Hydroxymethylbilane => Uroporphyrinogen III. Hydroxymethylbilane <=> Uroporphyrinogen III + H2O (R03165, EC 4.2.1.75). Catalysed by uroporphyrinogen-III synthase: EJO69_07205.
Step 7: Uroporphyrinogen III => Coproporphyrinogen III. Uroporphyrinogen III <=> Coproporphyrinogen III + 4 CO2 (R03197, EC 4.1.1.37). Catalysed by uroporphyrinogen decarboxylase: hemE (EJO69_07190).
Step 8: Coproporphyrinogen III => Protoporphyrinogen IX. Reaction R03220 or R06895. No gene is listed for this step.
Step 9: Protoporphyrinogen IX => Protoporphyrin. Protoporphyrinogen IX + 3 Oxygen <=> Protoporphyrin + 3 Hydrogen peroxide (R03222, EC 1.3.3.4). Catalysed by protoporphyrinogen/coproporphyrinogen III oxidase: EJO69_07195.
Step 10: Protoporphyrin => Heme. Protoporphyrin + Fe2+ <=> Heme + 2 H+ (R00310, EC 4.98.1.1). Catalysed by protoporphyrin/coproporphyrin ferrochelatase: EJO69_07180.

[Heme biosynthesis, bacteria, glutamyl-tRNA => coproporphyrin III => heme (module M00926, partly present)]
Step 1: L-Glutamyl-tRNA(Glu) => (S)-4-Amino-5-oxopentanoate. Reaction R04109 (EJO69_07185), as in step 2 of module M00121.
Step 2: (S)-4-Amino-5-oxopentanoate => 5-Aminolevulinate. Reaction R02272 (hemL), as in step 3 of module M00121.
Step 3: 5-Aminolevulinate => Porphobilinogen. Reaction R00036 (hemB), as in step 4 of module M00121.
Step 4: Porphobilinogen => Hydroxymethylbilane. Reaction R00084 (EJO69_07165, EJO69_07200), as in step 5 of module M00121.
Step 5: Hydroxymethylbilane => Uroporphyrinogen III. Reaction R03165 (EJO69_07205), as in step 6 of module M00121.
Step 6: Uroporphyrinogen III => Coproporphyrinogen III. Reaction R03197 (hemE), as in step 7 of module M00121.
Step 7: Coproporphyrinogen III => Coproporphyrin III. Coproporphyrinogen III + 3 Oxygen <=> Coproporphyrin III + 3 Hydrogen peroxide (R04178, EC 1.3.3.15). Catalysed by protoporphyrinogen/coproporphyrinogen III oxidase: EJO69_07195.
Step 8: Coproporphyrin III => Fe-coproporphyrin III. Fe-coproporphyrin III + 2 H+ <=> Coproporphyrin III + Fe2+ (R11329, EC 4.99.1.9). Catalysed by protoporphyrin/coproporphyrin ferrochelatase: EJO69_07180.
Step 9: Fe-coproporphyrin III => Heme. Reaction R11522. No gene is listed for this step.

[Further reactions]
Fe-coproporphyrin III => Heme. Fe-coproporphyrin III + 2 S-Adenosyl-L-methionine <=> Heme + 2 CO2 + 2 5'-Deoxyadenosine + 2 L-Methionine (R12002, EC 1.3.98.6). Catalysed by AdoMet-dependent heme synthase: EJO69_08125.
Uroporphyrinogen I => Coproporphyrinogen I. Uroporphyrinogen I <=> Coproporphyrinogen I + 4 CO2 (R04972, EC 4.1.1.37). Catalysed by uroporphyrinogen decarboxylase: hemE.
Heme => Heme O. Heme + H2O + trans,trans-Farnesyl diphosphate <=> Heme O + Diphosphate (R07411, EC 2.5.1.141). Catalysed by heme o synthase: EJO69_03040.
Heme O => Heme A. Heme O + H2O + 2 Acceptor <=> Heme A + 2 Reduced acceptor (R07412, EC 1.17.99.9). Catalysed by heme a synthase: EJO69_01755.

[Compounds on the reference map, across all species]
L-Glutamate; Heme; Glycine; L-Threonine; Cobamide coenzyme; 5-Aminolevulinate; Bilirubin; Biliverdin; Cytochrome c; Cob(II)alamin; Siroheme; Cob(I)alamin; Porphobilinogen; Aquacob(III)alamin; Hydroxymethylbilane; Uroporphyrinogen III; Protoporphyrinogen IX; Hemoglobin; Chlorophyllide; Protoporphyrin; Precorrin 2; Uroporphyrin III; 4,5-Dioxopentanoate; Cyanocobalamin; Protochlorophyllide; L-Glutamyl-tRNA(Glu); Transferrin[Fe(II)]2; Dimethylbenzimidazole; Transferrin[Fe(III)]2; (R)-1-Aminopropan-2-ol; Coproporphyrinogen III; Aminoimidazole ribotide; Magnesium protoporphyrin; (S)-4-Amino-5-oxopentanoate; D-1-Aminopropan-2-ol O-phosphate; Magnesium protoporphyrin monomethyl ester; N1-(5-Phospho-alpha-D-ribosyl)-5,6-dimethylbenzimidazole; Chlorophyll a; Chlorophyll b; Uroporphyrinogen I; Uroporphyrin I; Coproporphyrinogen I; Coproporphyrin I; Coproporphyrin III; Precorrin 3A; Cobyrinate; Cobinamide; alpha-Ribazole; Coenzyme F430; Sirohydrochlorin; Apoferritin; Apotransferrin; Oxyhemoglobin; Myoglobin; Cytochrome a; Catalase; Peroxidase; (3Z)-Phycocyanobilin; Bilirubin beta-diglucuronide; L-Urobilinogen; I-Urobilinogen; D-Urobilinogen; L-Urobilin; Urobilin; D-Urobilin; Pheophytin a; Bacteriopheophytin; (3Z)-Phycoerythrobilin; (3Z)-Phytochromobilin; Precorrin 6Y; Precorrin 6X; Hydrogenobyrinate; Precorrin 3B; Precorrin 4; Precorrin 8X; Precorrin 5; Hydrogenobyrinate a,c diamide; Cob(II)yrinate a,c diamide; Cob(I)yrinate a,c diamide; Adenosyl cobyrinate a,c diamide; Adenosyl cobyrinate hexaamide; Adenosyl cobinamide; Adenosyl cobinamide phosphate; Adenosine-GDP-cobinamide; Bacteriochlorophyll a; Bacteriochlorophyll b; Cobalt-sirohydrochlorin; Cobalt-precorrin 4; Cobalt-precorrin 6; Cobalt-dihydro-precorrin 6; Cobalt-precorrin 8; 15,16-Dihydrobiliverdin; 13(1)-Hydroxy-magnesium-protoporphyrin IX 13-monomethyl ester; 13(1)-Oxo-magnesium-protoporphyrin IX 13-monomethyl ester; Divinylprotochlorophyllide; Divinyl chlorophyllide a; Divinylchlorophyll a; Zn-Bacteriochlorophyll a; L-Threonine O-3-phosphate; Fe2+; Fe3+; Heme A; Heme O; Cobalt-precorrin 5A; Cobalt-precorrin 5B; Cobalt-precorrin 7; 7(1)-Hydroxychlorophyllide a; Chlorophyllide b; Cobalt-factor III; Pheophorbide a; Red chlorophyll catabolite; Pyropheophorbide a; Primary fluorescent chlorophyll catabolite; 7(1)-Hydroxychlorophyll a; 3-Vinylbacteriochlorophyllide a; 3-Hydroxyethylbacteriochlorophyllide a; 3-Hydroxyethylchlorophyllide a; Bacteriochlorophyllide a; Bacteriochlorophyllide b; 8-Ethyl-12-methyl-3-vinylbacteriochlorophyllide d; Bacteriochlorophyllide d; Bacteriochlorophyllide c; Bacteriochlorophyll d; Bacteriochlorophyll c; Ferritin; 5-Oxo-delta-bilirubin; Geranylgeranyl bacteriochlorophyllide a; Fe-coproporphyrin III; 8,12-Diethyl-3-vinylbacteriochlorophyllide d; 12-Ethyl-8-propyl-3-vinylbacteriochlorophyllide d; 12-Ethyl-8-isobutyl-3-vinylbacteriochlorophyllide d; 8-Ethyl-12-methylbacteriochlorophyllide d; 8,12-Diethylbacteriochlorophyllide d; 12-Ethyl-8-propylbacteriochlorophyllide d; 12-Ethyl-8-isobutylbacteriochlorophyllide d; Geranylgeranyl bacteriochlorophyllide b; Nickel-sirohydrochlorin; Nickel-sirohydrochlorin a,c-diamide; 15,17(3)-Seco-F430-17(3)-acid; Bacteriochlorophyllide e; Biliverdin-IX-delta; Biliverdin-IX-beta; 5-Hydroxybenzimidazole; 12,18-Didecarboxysiroheme; Dihydro-heme d1; Heme d1; 5-Methoxybenzimidazole; 5-Methoxy-6-methylbenzimidazole

[Related pathways]
Purine metabolism; Alanine, aspartate and glutamate metabolism; Glycine, serine and threonine metabolism; Riboflavin metabolism
